EMBL GEMs Tetrasphaera jenkinsii Ben 74, a genome-scale metabolic model of Tetrasphaera jenkinsii Ben 74: subsystems with one or two reactions
The model file names no subsystems; reactions are grouped by the subsystem or pathway that their identifiers have in BiGG, VMH, KEGG or MetaCyc, so a group may be only a fragment of its pathway.

- Coenzyme A + 3-Oxoadipyl-CoA -> Acetyl-CoA + Succinyl-CoA in the cytosol. 3-oxoadipyl-CoA thiolase (EC 2.3.1.174), encoded by WP_048544437.1 or WP_048545234.1.
Subsystem: Benzoate degradation

- 4-Aminobutanal + H2O + Nicotinamide adenine dinucleotide phosphate -> 4-Aminobutanoate + 2 H+ + Nicotinamide adenine dinucleotide phosphate - reduced in the cytosol. 4-Aminobutyraldehyde:NAD+ oxidoreductase (EC 1.2.1.3), encoded by WP_048543463.1.
Subsystem: Urea cycle and metabolism of amino groups

- N-Acetyl-D-glucosamine 6-phosphate <-> N-Acetyl-D-glucosamine 1-phosphate in the cytosol. Phosphoacetylglucosamine mutase (EC 5.4.2.3), encoded by WP_048544646.1.
Subsystem: Aminosugars metabolism

- ATP + Coenzyme A + Propionate (n-C3:0) -> AMP + Propanoyl-CoA + Diphosphate in the cytosol. Acetyl-CoA synthase (propionate) (EC 6.2.1.17), encoded by WP_048545691.1 or WP_048546939.1 or WP_048547572.1 or WP_048548948.1.
- Coenzyme A + Nicotinamide adenine dinucleotide + (S)-Methylmalonate semialdehyde -> CO2 + Nicotinamide adenine dinucleotide - reduced + Propanoyl-CoA in the cytosol. (S)-Methylmalonate semialdehyde:NAD+ oxidoreductase (CoA-propanoylating) (EC 1.2.1.27), encoded by WP_048548310.1.
Subsystem: Propanoate metabolism

- AMP + Inorganic triphosphate <-> ADP + Diphosphate in the cytosol. Adenylate kinase (Inorganic triphosphate) (EC 2.7.4.3), encoded by WP_048549118.1.
- ATP + Ammonium + UTP -> ADP + CTP + 2 H+ + Phosphate in the cytosol. CTP synthase  NH3 (EC 6.3.4.2), encoded by WP_048545106.1.
Subsystem: Nucleotide Metabolism

- DAMP + DATP <-> 2 DADP in the cytosol. Adenylate kinase (d form), encoded by WP_048549118.1.
- ATP + H+ + Sulfate -> Adenosine 5'-phosphosulfate + Diphosphate in the cytosol. Sulfate adenylyltransferase (EC 2.7.7.4), encoded by WP_048545551.1 and WP_048545553.1.
Subsystem: Nucleotides

- Adenosine + GTP -> AMP + GDP + H+ in the cytosol. Adenosine kinase, encoded by WP_048549153.1.
- Adenosine + DGTP -> AMP + DGDP + H+ in the cytosol. Adenosine kinase, encoded by WP_048549153.1.
Subsystem: Purine synthesis

- 5-amino-1-(5-phospho-D-ribosyl)imidazole + CO2 <-> 5-amino-1-(5-phospho-D-ribosyl)imidazole-4-carboxylate + H+ in the cytosol. Phosphoribosylaminoimidazole carboxylase (EC 4.1.1.21), encoded by (WP_048547716.1 and WP_048547717.1) or (WP_048547717.1 and WP_084733834.1).
Subsystem: IMP Biosynthesis

- 2-Demethylmenaquinone 8 + S-Adenosyl-L-methionine + H+ -> S-Adenosyl-L-homocysteine + Menaquinol 8 in the cytosol. S-adenosylmethione:2-demthylmenaquinone methyltransferase (menaquinone 8), encoded by WP_048546597.1.
Subsystem: Ubiquinone Biosynthesis

- 199 H2O + Amylose (n=300 repeat units, alpha-1,4-glc) -> 100 D-Glucose + 100 Maltose in the extracellular space. Amylose hydrolysis by alpha-1,4-amylase, encoded by WP_084733534.1.
Subsystem: Starch metabolism

- Betaine aldehyde + H2O + Nicotinamide adenine dinucleotide -> Glycine betaine + 2 H+ + Nicotinamide adenine dinucleotide - reduced in the cytosol. Betaine-aldehyde dehydrogenase (EC 1.2.1.8), encoded by WP_048543822.1.
- Glycine + H+ + Lipoylprotein -> CO2 + S Aminomethyldihydrolipoylprotein in the cytosol. Glycine-cleavage complex (EC 1.4.4.2), encoded by WP_048548689.1.
Subsystem: Glycine, serine and threonine metabolism

- H2O + Cellobiose -> 2 D-Glucose in the cytosol. Beta-glucosidase (EC 3.2.1.74), encoded by WP_048547636.1.
- H2O + Maltose -> 2 D-Glucose in the cytosol. Alpha glucosidase (EC 3.2.1.20), encoded by WP_048544665.1 or WP_048546843.1 or WP_048547949.1.
Subsystem: Starch and sucrose metabolism

- 2 H2O + Cellulose (n=6 repeating units) -> 3 Cellobiose in the cytosol. Celluase, no gene assigned.
Subsystem: Cellulose Metabolism

- Choline + Nicotinamide adenine dinucleotide -> Betaine aldehyde + H+ + Nicotinamide adenine dinucleotide - reduced in the cytosol. Choline dehydrogenase (EC 1.1.1.1), encoded by WP_084733494.1.
Subsystem: Other Amino Acid Metabolism

- 2 H2O + Cyanophycin (multi-Larginyl-poli [L--aspartic acid]) polimer (n+2) -> L-Arginine + L-Aspartate + Cyanophycin (multi-Larginyl-poli [L--aspartic acid]) polimer (n) in the cytosol. Cyanophycinase, encoded by WP_048544333.1.
- L-Arginine + L-Aspartate + 2 ATP + Cyanophycin (multi-Larginyl-poli [L--aspartic acid]) polimer (n) -> 2 ADP + 2 H+ + 2 Phosphate + Cyanophycin (multi-Larginyl-poli [L--aspartic acid]) polimer (n+2) in the cytosol. Cyanophycin sinthetase, encoded by WP_048544331.1.
Subsystem: cyanophycin metabolism

- 2-Dehydro-3-deoxy-D-gluconate [extracellular space] + H+ [extracellular space] <-> 2-Dehydro-3-deoxy-D-gluconate [cytosol] + H+ [cytosol]. 2-dehydro-3-deoxy-D-gluconate transport via proton symport, reversible, no gene assigned.
- H+ [extracellular space] + D-Sorbitol [extracellular space] -> H+ [cytosol] + D-Sorbitol [cytosol]. D sorbitol transport in via proton symport, no gene assigned.
Subsystem: Secondary transporters

- Dihydroneopterin -> Glycolaldehyde + 2 Amino 4 hydroxy 6 hydroxymethyl 7 8 dihydropteridine in the cytosol. Dihydroneopterin aldolase, encoded by WP_048549063.1.
Subsystem: Folate biosynthesis

- Nicotinamide adenine dinucleotide phosphate + Reduced ferredoxin <-> H+ + Nicotinamide adenine dinucleotide phosphate - reduced + Oxidized ferredoxin in the cytosol. FRDO (EC 1.18.1.2), encoded by WP_048544198.1 and WP_084733889.1.
Subsystem: Respiratory chain

- 5,6,7,8-Tetrahydrofolate + S Aminomethyldihydrolipoylprotein -> 5,10-Methylenetetrahydrofolate + Ammonium + Dihydrolipolprotein in the cytosol. Glycine cleavage complex (EC 2.1.2.10), encoded by WP_048543818.1 or WP_048547917.1.
Subsystem: One carbon pool by folate

- 3 H2O + Beta-1,3/1,4-glucan (Barley, n=4, Glc beta1->3,4 Glc) -> 4 D-Glucose in the cytosol. Glucan hydrolysis by beta-1,4- and beta-1,3 glucosidase, encoded by WP_048547636.1.
- 5 H2O + Beta-1,3/1,4-glucan (Barley, n=6, Glc beta1->3,4 Glc) -> 6 D-Glucose in the cytosol. Glucan hydrolysis by beta-1,4- and beta-1,3 glucosidase, encoded by WP_048547636.1.
Subsystem: Glucan Metabolism

- 2 Glyoxylate + H+ -> 2-Hydroxy-3-oxopropanoate + CO2 in the cytosol. Glyoxalate carboligase (EC 4.1.1.47), no gene assigned.
- ATP + (R)-Glycerate -> 3-Phospho-D-glycerate + ADP + H+ in the cytosol. Glycerate kinase (EC 2.7.1.31), encoded by WP_048547913.1.
Subsystem: Glyoxylate Metabolism

- Glycolate + O2 -> Glyoxylate + Hydrogen peroxide in the cytosol. Glycolate oxidase (EC 1.1.3.15), encoded by WP_084733495.1.
- Glyoxylate + H2O + Nicotinamide adenine dinucleotide -> 2 H+ + Nicotinamide adenine dinucleotide - reduced + Oxalate in the cytosol. Glyoxylate oxidase, encoded by WP_048543463.1 or WP_048544580.1.
Subsystem: Glyoxylate and dicarboxylate metabolism

- 1124 H2O + Glycogen (n=1500 repeat units) (glc alpha 1,4/6 glc) -> 750 D-Glucose + 375 Maltose in the extracellular space. Glycogen hydrolysis by samylases, encoded by WP_084733534.1.
Subsystem: Glycogen Metabolism

- (R)-S-Lactoylglutathione <-> Reduced glutathione + Methylglyoxal in the cytosol. Glyoxalase I; Ni-dependent (EC 4.4.1.5), no gene assigned.
Subsystem: Calvin cycle/Pentose phosphate pathway

- Reduced glutathione + H2O -> Cys-Gly + L-Glutamate in the cytosol. Glutathione hydralase (periplasmic) (EC 3.4.19, 3.4.19.13), encoded by WP_048548110.1.
Subsystem: Glutathione metabolism

- CO2 + H2O <-> H+ + Bicarbonate in the cytosol. HCO3 equilibration reaction (EC 4.2.1.1), encoded by WP_048544642.1 or WP_048545724.1 (can also be spontaneous).
Subsystem: Butanoate metabolism

- H2O + Laminaribiose -> 2 D-Glucose in the cytosol. Laminaribiase, encoded by WP_048547636.1.
Subsystem: Laminarine Metabolism

- D-Glucose 6-phosphate -> 1D-myo-Inositol 1-phosphate in the cytosol. Myo Inositol 1 phosphate synthase (EC 5.5.1.4), encoded by WP_048545469.1.
Subsystem: Inositol phosphate metabolism

- Coenzyme A + Nicotinamide adenine dinucleotide + Propanal <-> H+ + Nicotinamide adenine dinucleotide - reduced + Propanoyl-CoA in the cytosol. Methylmalonate-semialdehyde dehydrogenase (propanol) (EC 1.2.1.87), no gene assigned.
Subsystem: 1 2 Propanediol Catabolism

- Nicotinamide adenine dinucleotide + D-Mannitol -> D-Fructose + H+ + Nicotinamide adenine dinucleotide - reduced in the cytosol. Mannitol dehydrogenase (fructose) (EC 1.1.1.67), encoded by WP_048546930.1.
- Nicotinamide adenine dinucleotide + D-Mannitol <-> H+ + D-Mannose + Nicotinamide adenine dinucleotide - reduced in the cytosol. Mannitol dehydrogenase (EC 1.1.1.255), encoded by WP_048546930.1.
Subsystem: Mannitol Metabolism

- Maltoheptaose -> Maltooligosyltrehalose in the cytosol. MOTS, encoded by WP_048544294.1.
- H2O + Maltooligosyltrehalose -> Maltopentaose + Trehalose in the cytosol. MOTH, no gene assigned.
Subsystem: Sugar Metabolism

- ATP + Deamino-NAD+ + L-Glutamine + H2O -> AMP + L-Glutamate + H+ + Nicotinamide adenine dinucleotide + Diphosphate in the cytosol. Nicotinate-mononucleotide adenylyltransferase (EC 6.3.5.1), encoded by WP_048547866.1.
Subsystem: NAD Metabolism

- H+ + Nicotinate + 5-Phospho-alpha-D-ribose 1-diphosphate -> Nicotinate D-ribonucleotide + Diphosphate in the cytosol. NAPRTase (EC 2.4.2.11), encoded by WP_048548078.1.
Subsystem: Nicotinate and nicotinamide metabolism

- ATP + IDP -> ADP + ITP in the cytosol. Nucleoside diphosphate kinase  ATPIDP (EC 2.7.4.6), encoded by WP_048544742.1.
Subsystem: Purine metabolism

- H+ + Ammonia <-> Ammonium in the cytosol. Ammomnium proton dissociation, spontaneous (no gene).
Subsystem: Other

- ATP + H2O -> ADP + H+ + Phosphate in the cytosol. Nucleoside-triphosphatase (ATP) (EC 3.6.4.9), encoded by WP_048543490.1 or WP_048543605.1 or WP_048544375.1.
- ATP + H2O -> ADP + H+ + Phosphate in the cytosol. ATP maintenance requirement (EC 3.6.1.15, 3.6.1.3, 3.6.1.5), spontaneous (no gene).
Subsystem: Biomass and maintenance functions

- H+ + Pyruvate + Lipoamide -> CO2 + S-Acetyldihydrolipoamide in the cytosol. Pyruvate dehydrogenase (lipoamide) (EC 1.2.4.1), encoded by WP_048544732.1.
- Coenzyme A + S-Acetyldihydrolipoamide <-> Acetyl-CoA + Dihydrolipoamide in the cytosol. Pyruvate dehydrogenase (dihydrolipoamide) reversible (EC 2.3.1.12), no gene assigned.
Subsystem: Gluconeogenesis

- ATP + Diphosphate -> ADP + Inorganic triphosphate in the cytosol. Polyphosphate kinase, encoded by WP_084733537.1 or WP_084733702.1.
- ATP + Phosphate -> ADP + Diphosphate in the cytosol. Polyphosphate kinase, encoded by WP_084733537.1.
Subsystem: Respiration

- D-4'-Phosphopantothenate + ATP + L-Cysteine -> N-((R)-4-Phosphopantothenoyl)-L-cysteine + AMP + H+ + Diphosphate in the cytosol. 4'-Phosphopantothenate:L-cysteine ligase (EC 6.3.2.5), encoded by WP_048546364.1.
Subsystem: CoA Biosynthesis

- O2 + Pyridoxine -> Hydrogen peroxide + Pyridoxal in the cytosol. Pyridoxine oxidase (EC 1.4.3.5), encoded by WP_048547786.1.
Subsystem: Vitamin B6 metabolism

- H2O + Raffinose -> D-Fructose + Melibiose in the cytosol. Raffinose hydrolyzing enzyme (EC 3.2.1.26), encoded by WP_048544791.1 or WP_084733779.1.
Subsystem: Raffinose Metabolism

- Nicotinamide adenine dinucleotide + D-Sorbitol -> D-Fructose + H+ + Nicotinamide adenine dinucleotide - reduced in the cytosol. D sorbitol dehydrogenase  D fructose producing (EC 1.1.1.15), encoded by WP_048547957.1.
Subsystem: Fructose and mannose metabolism

- Isochorismate + Succinic semialdehyde -> 2-Succinyl-6-hydroxy-2,4-cyclohexadiene-1-carboxylate + Pyruvate in the cytosol. SHCHCS, encoded by WP_048549067.1.
- Fe2+ + Sirohydrochlorin 2 -> 2 H+ + Siroheme in the cytosol. SHCHF2, encoded by WP_048548489.1.
Subsystem: Cofactor Metabolism

- H+ + Nicotinamide adenine dinucleotide phosphate - reduced + Succinyl-CoA <-> Coenzyme A + Nicotinamide adenine dinucleotide phosphate + Succinic semialdehyde in the cytosol. Succinyl-coA reductase (NADPH) (EC 1.2.1.76), encoded by WP_048544871.1.
Subsystem: Oxidoreduction of electron transfer metabolites

- 4 H+ + Succinyl-CoA + Benzoate <-> Succinate + Benzoyl-CoA in the cytosol. Succinyl:benzoate CoA transferase, encoded by WP_048548105.1.
- 4-Hydroxybenzoate + Succinyl-CoA <-> Succinate + 4 hydroxybenoyl CoA in the cytosol. Succinyl:4-hydroxybenzoate CoA transferase, encoded by WP_048548105.1.
Subsystem: Aromatic Compound degradation

- DTDP-L-rhamnose + Nicotinamide adenine dinucleotide phosphate <-> DTDP-4-dehydro-6-deoxy-L-mannose + H+ + Nicotinamide adenine dinucleotide phosphate - reduced in the cytosol. DTDP-4-dehydrorhamnose reductase (EC 1.1.1.133), no gene assigned.
Subsystem: Lipopolysaccharide biosynthesis

- Hydrogen peroxide + Reduced thioredoxin -> 2 H2O + Oxidized thioredoxin in the cytosol. Hydrogen peroxide reductase (thioredoxin) (EC 1.11.1.16), encoded by (WP_048545495.1 and WP_048547440.1) or (WP_048547102.1 and WP_048547440.1).
Subsystem: Cofactor and Prosthetic Group Metabolism

- H2O + Thiamin -> 4-Amino-5-hydroxymethyl-2-methylpyrimidine + 4-Methyl-5-(2-hydroxyethyl)-thiazole + H+ in the cytosol. Thiaminase (EC 3.5.99.2), no gene assigned.
Subsystem: Thiamine metabolism

- 2-Oxoglutarate + L-Tryptophan <-> L-Glutamate + Indolepyruvate in the cytosol. Tryptophan transaminase (EC 2.6.1.27), encoded by WP_048544369.1 or WP_048544609.1.
Subsystem: Tryptophan metabolism

- H2O + UDP-N-acetyl-D-glucosamine -> N-Acetyl-D-mannosamine + H+ + UDP in the cytosol. UDP-N-acetyl-D-glucosamine 2-epimerase (Hydrolysis) (EC 5.1.3.7), encoded by WP_048544495.1.
Subsystem: Aminosugar metabolism

- 2 H+ + H2O + Urea -> CO2 + 2 Ammonium in the cytosol. Urease (EC 3.5.1.5), encoded by WP_048546298.1 and WP_048546300.1 and WP_048546302.1.
Subsystem: UREA CYCLE

- 2 H2O + Xylotriose <-> 3 D-Xylose in the cytosol. Exo-xylosidase, encoded by WP_048547636.1.
- H2O + Xylobiose <-> 2 D-Xylose in the cytosol. Exo-xylosidase, encoded by WP_048547636.1.
Subsystem: Xylan Metabolism